# Amino acid metabolism > shikimate group amino acid biosynthesis > shikimate pathway > shikimate kinase

Organism: Chenopodium quinoa
Source: MapMan bin assignment (MapMan store resource 546)

Genes assigned to this bin (5):
- aur62003305-ra
- aur62003388-ra
- aur62016280-ra
- aur62029440-ra
- aur62044024-ra

Identifier: 4.5.1.4
Parent bin: Amino acid metabolism > shikimate group amino acid biosynthesis > shikimate pathway
